Pathway: Terpenoid backbone biosynthesis - Pseudanabaenococcus habilitatus
KEGG pathway synp00900
Organism: Pseudanabaenococcus habilitatus (Prokaryotes > Bacteria > Cyanobacteriota > Pseudanabaenococcus)
The steps and any description are KEGG's general ones. This genome's genes are matched to them by orthology.
Class: Metabolism > Metabolism of terpenoids and polyketides

## C5 isoprenoid biosynthesis, non-mevalonate pathway (module M00096, complete in this genome)
1) D-Glyceraldehyde 3-phosphate + Pyruvate <=> 1-Deoxy-D-xylulose 5-phosphate. Pyruvate + D-Glyceraldehyde 3-phosphate <=> 1-Deoxy-D-xylulose 5-phosphate + CO2 (R05636, EC 2.2.1.7). Catalysed by 1-deoxy-D-xylulose-5-phosphate synthase: Syn7502_02228.
2) 1-Deoxy-D-xylulose 5-phosphate => 2-C-Methyl-D-erythritol 4-phosphate. 2-C-Methyl-D-erythritol 4-phosphate + NADP+ <=> 1-Deoxy-D-xylulose 5-phosphate + NADPH + H+ (R05688, EC 1.1.1.267). Catalysed by 1-deoxy-D-xylulose-5-phosphate reductoisomerase: Syn7502_02775.
3) 2-C-Methyl-D-erythritol 4-phosphate => 4-(Cytidine 5'-diphospho)-2-C-methyl-D-erythritol. 2-C-Methyl-D-erythritol 4-phosphate + CTP <=> 4-(Cytidine 5'-diphospho)-2-C-methyl-D-erythritol + Diphosphate (R05633, EC 2.7.7.60). Catalysed by 2-C-methyl-D-erythritol 4-phosphate cytidylyltransferase: Syn7502_02070.
4) 4-(Cytidine 5'-diphospho)-2-C-methyl-D-erythritol => 2-Phospho-4-(cytidine 5'-diphospho)-2-C-methyl-D-erythritol. 4-(Cytidine 5'-diphospho)-2-C-methyl-D-erythritol + ATP <=> 2-Phospho-4-(cytidine 5'-diphospho)-2-C-methyl-D-erythritol + ADP (R05634, EC 2.7.1.148). Catalysed by 4-diphosphocytidyl-2-C-methyl-D-erythritol kinase: Syn7502_02413.
5) 2-Phospho-4-(cytidine 5'-diphospho)-2-C-methyl-D-erythritol => 2-C-Methyl-D-erythritol 2,4-cyclodiphosphate. 2-Phospho-4-(cytidine 5'-diphospho)-2-C-methyl-D-erythritol <=> 2-C-Methyl-D-erythritol 2,4-cyclodiphosphate + CMP (R05637, EC 4.6.1.12). Catalysed by 2-C-methyl-D-erythritol 2,4-cyclodiphosphate synthase: Syn7502_03011.
6) 2-C-Methyl-D-erythritol 2,4-cyclodiphosphate => 1-Hydroxy-2-methyl-2-butenyl 4-diphosphate. 2-C-Methyl-D-erythritol 2,4-cyclodiphosphate + 2 Reduced ferredoxin <=> 1-Hydroxy-2-methyl-2-butenyl 4-diphosphate + H2O + 2 Oxidized ferredoxin (R08689, EC 1.17.7.1). Catalysed by (E)-4-hydroxy-3-methylbut-2-enyl-diphosphate synthase: Syn7502_00180. Alternatively: 1-Hydroxy-2-methyl-2-butenyl 4-diphosphate + H2O + Oxidized flavodoxin <=> 2-C-Methyl-D-erythritol 2,4-cyclodiphosphate + Reduced flavodoxin (R10859, EC 1.17.7.3). Catalysed by (E)-4-hydroxy-3-methylbut-2-enyl-diphosphate synthase: Syn7502_00180.
7) 1-Hydroxy-2-methyl-2-butenyl 4-diphosphate => Isopentenyl diphosphate. 1-Hydroxy-2-methyl-2-butenyl 4-diphosphate + 2 Reduced ferredoxin + 2 H+ <=> Isopentenyl diphosphate + 2 Oxidized ferredoxin + H2O (R05884, EC 1.17.7.4). Catalysed by 4-hydroxy-3-methylbut-2-en-1-yl diphosphate reductase: Syn7502_00391.
8) Isopentenyl diphosphate <=> Dimethylallyl diphosphate (R01123, EC 5.3.3.2). Catalysed by isopentenyl-diphosphate Delta-isomerase: Syn7502_02525.

## C10-C20 isoprenoid biosynthesis, bacteria (module M00364, complete in this genome)
1) Dimethylallyl diphosphate + Isopentenyl diphosphate => Geranyl diphosphate. Dimethylallyl diphosphate + Isopentenyl diphosphate <=> Diphosphate + Geranyl diphosphate (R01658, EC 2.5.1.1). Catalysed by geranylgeranyl diphosphate synthase, type II: Syn7502_02659.
2) Geranyl diphosphate + Isopentenyl diphosphate => trans,trans-Farnesyl diphosphate. Geranyl diphosphate + Isopentenyl diphosphate <=> Diphosphate + trans,trans-Farnesyl diphosphate (R02003, EC 2.5.1.10). Catalysed by geranylgeranyl diphosphate synthase, type II: Syn7502_02659.
3) trans,trans-Farnesyl diphosphate + Isopentenyl diphosphate => Geranylgeranyl diphosphate. trans,trans-Farnesyl diphosphate + Isopentenyl diphosphate <=> Diphosphate + Geranylgeranyl diphosphate (R02061, EC 2.5.1.29). Catalysed by geranylgeranyl diphosphate synthase, type II: Syn7502_02659.

## Further reactions
trans-Anhydromevalonate 5-phosphate => Isopentenyl phosphate. trans-Anhydromevalonate 5-phosphate <=> Isopentenyl phosphate + CO2 (R12895, EC 4.1.1.126). Catalysed by flavin prenyltransferase: Syn7502_02035.
1-Hydroxy-2-methyl-2-butenyl 4-diphosphate => Dimethylallyl diphosphate. Dimethylallyl diphosphate + 2 Oxidized ferredoxin + H2O <=> 1-Hydroxy-2-methyl-2-butenyl 4-diphosphate + 2 Reduced ferredoxin + 2 H+ (R08210, EC 1.17.7.4). Catalysed by 4-hydroxy-3-methylbut-2-en-1-yl diphosphate reductase: Syn7502_00391.
Geranyl diphosphate => all-trans-Nonaprenyl diphosphate. Geranyl diphosphate + 7 Isopentenyl diphosphate <=> all-trans-Nonaprenyl diphosphate + 7 Diphosphate (R09250, EC 2.5.1.84). Catalysed by all-trans-nonaprenyl-diphosphate synthase: Syn7502_02664.
trans,trans-Farnesyl diphosphate => di-trans,poly-cis-Undecaprenyl diphosphate. trans,trans-Farnesyl diphosphate + 8 Isopentenyl diphosphate <=> di-trans,poly-cis-Undecaprenyl diphosphate + 8 Diphosphate (R06447, EC 2.5.1.31). Catalysed by undecaprenyl diphosphate synthase: Syn7502_01916.
Geranylgeranyl diphosphate => Phytyl diphosphate. Geranylgeranyl diphosphate + 3 H+ + 3 NADPH <=> Phytyl diphosphate + 3 NADP+ (R02063, EC 1.3.1.83). Catalysed by geranylgeranyl diphosphate/geranylgeranyl-bacteriochlorophyllide a reductase: Syn7502_00552.
Geranylgeranyl diphosphate => all-trans-Nonaprenyl diphosphate. Geranylgeranyl diphosphate + 5 Isopentenyl diphosphate <=> all-trans-Nonaprenyl diphosphate + 5 Diphosphate (R09251, EC 2.5.1.85). Catalysed by all-trans-nonaprenyl-diphosphate synthase: Syn7502_02664.

## Modules complete in this genome
C10-C20 isoprenoid biosynthesis, bacteria (M00364)
C5 isoprenoid biosynthesis, non-mevalonate pathway (M00096)
